Organism: Rattus norvegicus (translated from human by orthology)

Regulation collected from pathway and interaction resources:
- Pdk3 acts on [this gene product] [DIP, HINT, HPRD, IntAct, Lit-BM-17, PhosphoPoint, SPIKE; PMID 17683942, 11978179, 15861126, 17532006, 33961781, 16189514]
- Pdk2 acts on [this gene product] [BioGRID, HINT, HPRD, PhosphoPoint, SPIKE; PMID 12816949, 11978179, 16189514]
- Pdk1 acts on [this gene product] [HPRD, PhosphoPoint, SPIKE; PMID 11978179, 16189514]
- Pdk4 acts on [this gene product] [HPRD, PhosphoPoint, SPIKE; PMID 11978179, 16189514]
- Signalling regulators without a cited paper, each activates [this gene product]: A0A8I6G5V3, Ep300 [Wang]
- Binding partners, no direction known: D4A5G8 [HPRD, SPIKE; PMID 14638692, 16189514]; Pdha1 [HPRD, SPIKE; PMID 14638692, 16189514]; Pdhb [HINT, IntAct, Lit-BM-17, SPIKE; PMID 14638692, 18206651, 33961781, 26186194, 16189514]; Pdhx [HINT, HPRD, Lit-BM-17, SPIKE; PMID 14638692, 21988832, 16189514]

Target: A0A8I6B5J2
Identifier: A0A8I6B5J2